EMBL GEMs Duganella zoogloeoides ATCC 25935: Pentose phosphate pathway
Organism: Duganella zoogloeoides ATCC 25935
11 reactions and 9 genes.
The model file names no subsystems; reactions are grouped by the subsystem or pathway that their identifiers have in BiGG, VMH, KEGG or MetaCyc, so a group may be only a fragment of its pathway.

1. 6-phosphogluconate dehydratase (EDD), EC 4.2.1.12
   6-Phospho-D-gluconate => 2-Dehydro-3-deoxy-D-gluconate 6-phosphate + H2O  (cytosol)
   Genes: F460_RS0116235 [WP_019922789_1]

2. 2-dehydro-3-deoxy-phosphogluconate aldolase (EDA), EC 4.1.2.55
   2-Dehydro-3-deoxy-D-gluconate 6-phosphate => Glyceraldehyde 3-phosphate + Pyruvate  (cytosol)
   Genes: eda [WP_019922788_1]

3. Transaldolase (TALA), EC 2.2.1.2
   Glyceraldehyde 3-phosphate + Sedoheptulose 7-phosphate <=> D-Erythrose 4-phosphate + D-Fructose 6-phosphate  (cytosol)
   Genes: tal [WP_019922796_1]

4. Sedoheptulose 1,7-bisphosphate D-glyceraldehyde-3-phosphate-lyase (FBA3), EC 4.1.2.13
   Sedoheptulose 1,7-bisphosphate <=> Dihydroxyacetone phosphate + D-Erythrose 4-phosphate  (cytosol)
   Genes: F460_RS0121425 [WP_019923803_1]

5. Transketolase (TKT2), EC 2.2.1.1
   D-Erythrose 4-phosphate + D-Xylulose 5-phosphate <=> D-Fructose 6-phosphate + Glyceraldehyde 3-phosphate  (cytosol)
   Genes: tkt [WP_019921591_1]

6. Transketolase (TKT1), EC 2.2.1.1
   Alpha-D-Ribose 5-phosphate + D-Xylulose 5-phosphate <=> Glyceraldehyde 3-phosphate + Sedoheptulose 7-phosphate  (cytosol)
   Genes: tkt [WP_019921591_1]

7. Glucose 6-phosphate dehydrogenase (G6PDH2r), EC 1.1.1.49
   D-Glucose 6-phosphate + NADP+ <=> 6-phospho-D-glucono-1,5-lactone + H+ + NADPH  (cytosol)
   Genes: zwf [WP_019922792_1]

8. Glucose 6 phosphate isomerase (G6PI), EC 5.3.1.9
   D-Glucose 6-phosphate <=> Beta D glucose 6 phosphate  (cytosol)
   Genes: F460_RS0116240 [WP_019922790_1]

9. Beta-D-Glucose-6-phosphate NADP+ 1-oxoreductase (G6PBDH), EC 1.1.1.49
   NADP+ + Beta D glucose 6 phosphate => 6-phospho-D-glucono-1,5-lactone + H+ + NADPH  (cytosol)
   Genes: zwf [WP_019922792_1]

10. Ribose-5-phosphate isomerase (RPI), EC 5.3.1.6
   Alpha-D-Ribose 5-phosphate <=> D-Ribulose 5-phosphate  (cytosol)
   Genes: rpiA [WP_019922775_1]

11. Ribulose 5-phosphate 3-epimerase (RPE), EC 5.1.3.1
   D-Ribulose 5-phosphate <=> D-Xylulose 5-phosphate  (cytosol)
   Genes: F460_RS0121785 [WP_019923874_1]